A KEGG organism pathway
Organism: Marinobacterium sp. LSUCC0821 (Prokaryotes > Bacteria > other Gammaproteobacteria > Marinobacterium)
The steps and any description are KEGG's general ones. This genome's genes are matched to them by orthology.
Only part of this genome's gene assignments is listed here.

Reaction sequence 1 (genes listed for only part of it):
(1) Pyruvate => (R)-2-Methylmalate. Reaction R07399.
(2) (R)-2-Methylmalate <=> 2-Methylmaleate. (R)-2-Methylmalate <=> 2-Methylmaleate + H2O (R03896, EC 4.2.1.35). Catalysed by 3-isopropylmalate/(R)-2-methylmalate dehydratase large subunit: leuC (HH196_04250); 3-isopropylmalate/(R)-2-methylmalate dehydratase small subunit: leuD (HH196_04245).
(3) 2-Methylmaleate <=> D-erythro-3-Methylmalate. 2-Methylmaleate + H2O <=> D-erythro-3-Methylmalate (R03898, EC 4.2.1.35). Catalysed by 3-isopropylmalate/(R)-2-methylmalate dehydratase large subunit: leuC; 3-isopropylmalate/(R)-2-methylmalate dehydratase small subunit: leuD.
(4) D-erythro-3-Methylmalate <=> 2-Oxobutanoate. 2-Oxobutanoate + CO2 + NADH + H+ <=> D-erythro-3-Methylmalate + NAD+ (R00994, EC 1.1.1.85). Catalysed by 3-isopropylmalate dehydrogenase: leuB (HH196_04240).

Further reactions:
* Pyruvate => Parapyruvate. Parapyruvate <=> 2 Pyruvate (R00008, EC 4.1.3.17). Catalysed by 4-hydroxy-4-methyl-2-oxoglutarate aldolase: HH196_02875.
* Pyruvate => (S)-2-Acetolactate. (S)-2-Acetolactate + CO2 <=> 2 Pyruvate (R00226, EC 2.2.1.6). Catalysed by acetolactate synthase I/II/III large subunit: HH196_11455; acetolactate synthase I/III small subunit: ilvN (HH196_11460).
* Itaconate <=> Itaconyl-CoA. ATP + Itaconate + CoA <=> ADP + Orthophosphate + Itaconyl-CoA (R02404, EC 6.2.1.5). Catalysed by succinyl-CoA synthetase alpha subunit: sucD (HH196_04995); succinyl-CoA synthetase beta subunit: sucC (HH196_05000).

The pathway described above: C5-Branched dibasic acid metabolism - Marinobacterium sp. LSUCC0821
KEGG pathway marl00660
Class: Metabolism > Carbohydrate metabolism
